MapMan bin: Protein biosynthesis > organelle machinery > plastidial ribosome > small ribosomal subunit proteome > component psRPS6
Species: Oryza alta
Database: MapMan bin assignment (PLAZA 5.0)
Identifier: 17.7.2.2.6
Parent bin: Protein biosynthesis > organelle machinery > plastidial ribosome > small ribosomal subunit proteome

Genes assigned to this bin (2):
- GWHGAZTO027565
- GWHGAZTO077422
